A KEGG organism pathway
Organism: Vibrio qinghaiensis (Prokaryotes > Bacteria > other Gammaproteobacteria > Vibrio)
The steps and any description are KEGG's general ones. This genome's genes are matched to them by orthology.

Reactions:
* Phenylpyruvate <=> L-Phenylalanine. L-Phenylalanine + 2-Oxoglutarate <=> Phenylpyruvate + L-Glutamate (R00694, EC 2.6.1.1, 2.6.1.57, 2.6.1.9). Catalysed by aspartate aminotransferase: CCZ37_15395; histidinol-phosphate aminotransferase: CCZ37_07650; aromatic-amino-acid transaminase: CCZ37_06955.
* Phenylpyruvate => 2-Hydroxyphenylacetate. Phenylpyruvate + Oxygen <=> 2-Hydroxyphenylacetate + CO2 (R01372, EC 1.13.11.27). Catalysed by 4-hydroxyphenylpyruvate dioxygenase: hppD (CCZ37_06620).
* L-Phenylalanine => 2-Phenylacetamide. L-Phenylalanine + Oxygen <=> 2-Phenylacetamide + CO2 (R00698, EC 1.11.1.21). Catalysed by catalase-peroxidase: katG (CCZ37_03440).
* L-Phenylalanine => L-Tyrosine. Tetrahydrobiopterin + L-Phenylalanine + Oxygen <=> Dihydrobiopterin + L-Tyrosine + H2O (R01795, EC 1.14.16.1). Catalysed by phenylalanine-4-hydroxylase: CCZ37_18000.

The pathway described above: Phenylalanine metabolism - Vibrio qinghaiensis
KEGG pathway vqi00360
Class: Metabolism > Amino acid metabolism
